S-adenosyl-L-methionine biosynthesis in Staphylococcus pragensis

Class: Amino-acid biosynthesis. Proteins placed by automatic annotation (unreviewed entries).

Sub-pathway: S-adenosyl-L-methionine from L-methionine
Step 1 of 1: methionine adenosyltransferase (EC 2.5.1.6). Genes: metK (E2558_05420, A0A4Z1BBL5)
  L-methionine + ATP + H2O = S-adenosyl-L-methionine + phosphate + diphosphate [RHEA:21080]
